# Protein homeostasis > autophagy > phagophore expansion > ATG8-binding cargo receptor activities > cargo receptor protein (PUX7/8/9/13)

Organism: Hordeum vulgare
Source: MapMan bin assignment (PLAZA 5.0)

Genes assigned to this bin (3):
- Horvu_MOREX_2H01G755200
- Horvu_MOREX_5H01G475300
- Horvu_MOREX_7H01G344400

Identifier: 19.3.3.1.4
Parent bin: Protein homeostasis > autophagy > phagophore expansion > ATG8-binding cargo receptor activities
